Lipid metabolism > lipid trafficking > endoplasmic reticulum-plastid lipid transfer > phospholipid transverse translocation > ALA-ALIS flippase complex > regulatory component ALIS
Glycine max, MapMan bin assignment (MapMan store resource 533)

Identifier: 5.7.3.1.1.2
Parent bin: Lipid metabolism > lipid trafficking > endoplasmic reticulum-plastid lipid transfer > phospholipid transverse translocation > ALA-ALIS flippase complex

Genes assigned to this bin (11):
- glyma.13g356300
- LOC100784467 (ALA-interacting subunit 1)
- LOC100793838 (ALA-interacting subunit 3)
- LOC100806200 (ALA-interacting subunit 3)
- glyma.15g197700
- glyma.16g038700
- LOC100779539 (ALA-interacting subunit 3)
- glyma.15g197600
- LOC100796102 (ALA-interacting subunit 3-like)
- LOC100791515 (ALA-interacting subunit 3)
- LOC100789806 (putative ALA-interacting subunit 2)
